A KEGG organism pathway
Organism: Mycoplasmopsis gallinacea (Prokaryotes > Bacteria > Mycoplasmatota > Mycoplasmopsis)
The steps and any description are KEGG's general ones. This genome's genes are matched to them by orthology.
Only part of this genome's gene assignments is listed here.

## Reactions
3-Phospho-D-glyceroyl phosphate <=> 3-Phospho-D-glycerate. ATP + 3-Phospho-D-glycerate <=> ADP + 3-Phospho-D-glyceroyl phosphate (R01512, EC 2.7.2.3). Catalysed by phosphoglycerate kinase: VO56_00800.
Pyruvate + Thiamin diphosphate => 2-(alpha-Hydroxyethyl)thiamine diphosphate. Pyruvate + Thiamin diphosphate <=> 2-(alpha-Hydroxyethyl)thiamine diphosphate + CO2 (R00014, EC 1.2.4.1). Catalysed by pyruvate dehydrogenase E1 component subunit alpha: VO56_01045; pyruvate dehydrogenase E1 component subunit beta: VO56_01040.
2-(alpha-Hydroxyethyl)thiamine diphosphate + Enzyme N6-(lipoyl)lysine <=> [Dihydrolipoyllysine-residue acetyltransferase] S-acetyldihydrolipoyllysine + Thiamin diphosphate (R03270, EC 1.2.4.1). Catalysed by pyruvate dehydrogenase E1 component subunit alpha: VO56_01045; pyruvate dehydrogenase E1 component subunit beta: VO56_01040.
Acetaldehyde <=> Acetate. Acetaldehyde + NAD+ + H2O <=> Acetate + NADH + H+ (R00710, EC 1.2.1.3). Catalysed by aldehyde dehydrogenase (NAD+): VO56_00895.
Ethanol <=> Acetaldehyde. Ethanol + NAD+ <=> Acetaldehyde + NADH + H+ (R00754, EC 1.1.1.1). Catalysed by alcohol dehydrogenase, propanol-preferring: VO56_01410.

This pathway is Glycolysis / Gluconeogenesis - Mycoplasmopsis gallinacea.
KEGG pathway mgb00010
Class: Metabolism > Carbohydrate metabolism

Glycolysis is the process of converting glucose into pyruvate and generating small amounts of ATP (energy) and NADH (reducing power). It is a central pathway that produces important precursor metabolites: six-carbon compounds of glucose-6P and fructose-6P and three-carbon compounds of glycerone-P, glyceraldehyde-3P, glycerate-3P, phosphoenolpyruvate, and pyruvate. Acetyl-CoA, another important precursor metabolite, is produced by oxidative decarboxylation of pyruvate. When the enzyme genes of this pathway are examined in completely sequenced genomes, the reaction steps of three-carbon compounds from glycerone-P to pyruvate form a conserved core module, which is found in almost all organisms and which sometimes contains operon structures in bacterial genomes. Gluconeogenesis is a synthesis pathway of glucose from noncarbohydrate precursors. It is essentially a reversal of glycolysis with minor variations of alternative paths.

## Modules complete in this genome
Glycolysis, core module involving three-carbon compounds (M00002)
Glycolysis (Embden-Meyerhof pathway), glucose => pyruvate (M00001)
